UMP biosynthesis via salvage pathway in Cellulomonas aerilata

Class: Pyrimidine metabolism. Proteins placed by automatic annotation (unreviewed entries).

Sub-pathway: UMP from uracil
Step 1 of 1: uracil phosphoribosyltransferase (EC 2.4.2.9). Genes: upp (CAE01nite_03650, A0A512D8N9)
  UMP + diphosphate = 5-phospho-alpha-D-ribose 1-diphosphate + uracil [RHEA:13017]
